Betaine biosynthesis via choline pathway in Nitratireductor mangrovi

Class: Amine and polyamine biosynthesis. Proteins placed by automatic annotation (unreviewed entries).

Sub-pathway: betaine from betaine aldehyde
Step 1 of 1: betaine-aldehyde dehydrogenase (EC 1.2.1.8); choline dehydrogenase (EC 1.1.99.1). Genes: betA (FQ775_12125, A0A5B8KZQ8)
  betaine aldehyde + NAD(+) + H2O = glycine betaine + NADH + 2 H(+) [RHEA:15305]
  choline + A = betaine aldehyde + AH2 [RHEA:17433]
Step 1 of 1: betaine-aldehyde dehydrogenase (EC 1.2.1.8). Genes: betB (FQ775_12120, A0A5B8KZU0)
  betaine aldehyde + NAD(+) + H2O = glycine betaine + NADH + 2 H(+) [RHEA:15305]
  betaine aldehyde + NADP(+) + H2O = glycine betaine + NADPH + 2 H(+) [RHEA:30067]

Not placed at a step:
Other members. Genes: betI (FQ775_12140, A0A5B8L5U3)
